EMBL GEMs Granulicatella balaenopterae DSM 15827: Pyrimidine metabolism
Organism: Granulicatella balaenopterae DSM 15827
3 reactions and 2 genes.
The model file names no subsystems; reactions are grouped by the subsystem or pathway that their identifiers have in BiGG, VMH, KEGG or MetaCyc, so a group may be only a fragment of its pathway.

- Cytosine + Alpha-D-Ribose 1-phosphate -> Cytidine + Phosphate in the cytosol. Pyrimidine-nucleoside phosphorylase (cytosine) (EC 2.4.2.2), encoded by WP_089747325.1.
- Cytidine + ITP -> CMP + H+ + IDP in the cytosol. ITP:cytidine 5'-phosphotransferase (EC 2.7.1.48), encoded by WP_089746394.1.
- ITP + Uridine -> H+ + IDP + UMP in the cytosol. Uridine kinase (ITP:Uridine) (EC 2.7.1.48), encoded by WP_089746394.1.